Acetoin degradation in Kribbella jejuensis

Class: Ketone degradation. Proteins placed by automatic annotation (unreviewed entries).

Other members. Genes: FB475_2382 (A0A542ESB6)
